# Streptomycin biosynthesis - Rhodococcus sp. 008
KEGG pathway rhod00521
Organism: Rhodococcus sp. 008 (Prokaryotes > Bacteria > Actinomycetota > Rhodococcus)
Projected from a reference pathway through KEGG orthologs, so not all of it need apply to this organism.
Class: Metabolism > Biosynthesis of other secondary metabolites

Streptomycin is an aminocyclitol-aminoglycoside antibiotic produced by Streptomyces griseus. Streptomycin consists of aminocyclitol (streptidine), 6-deoxyhexose (streptose), and N-methyl-L-glucosamine moieties, which are formed by independent biosynthetic pathways. All of the moieties are derived from D-glucose. The streptidine moiety is synthesized via myo-inositol, which is then oxidized at C-1 and transaminated to give scyllo-inosamine. After phosphorylation, the compound is transamidinated by arginine. The same procedure is repeated at the C-3 position. The streptose moiety is made from D-glucose via a dTDP-glucose pathway. The exact biosynthetic route for the N-methyl-L-glucosamine moiety is unknown, though the biosynthetic gene cluster have been proposed.

dTDP-L-Rha biosynthesis, Glc-1P => dTDP-L-Rha (module M00793, complete in this genome):
1. D-Glucose 1-phosphate => dTDP-glucose. dTTP + D-Glucose 1-phosphate <=> Diphosphate + dTDP-glucose (R02328, EC 2.7.7.24). Catalysed by glucose-1-phosphate thymidylyltransferase: AOT96_11820.
2. dTDP-glucose => dTDP-4-oxo-6-deoxy-D-glucose. dTDP-glucose <=> dTDP-4-oxo-6-deoxy-D-glucose + H2O (R06513, EC 4.2.1.46). Catalysed by dTDP-glucose 4,6-dehydratase: AOT96_11825.
3. dTDP-4-oxo-6-deoxy-D-glucose <=> dTDP-4-dehydro-beta-L-rhamnose (R06514, EC 5.1.3.13). Catalysed by dTDP-4-dehydrorhamnose 3,5-epimerase: AOT96_11815.
4. dTDP-4-dehydro-beta-L-rhamnose => dTDP-L-rhamnose. dTDP-L-rhamnose + NADP+ <=> dTDP-4-dehydro-beta-L-rhamnose + NADPH + H+ (R02777, EC 1.1.1.133). Catalysed by dTDP-4-dehydrorhamnose reductase: AOT96_21100.

Further reactions:
D-Glucose 1-phosphate <=> D-Glucose 6-phosphate (R08639, EC 5.4.2.2). Catalysed by phosphoglucomutase: AOT96_21730.
D-Glucose 6-phosphate <=> 1D-myo-Inositol 3-phosphate (R07324, EC 5.5.1.4). Catalysed by myo-inositol-1-phosphate synthase: AOT96_09595.
1D-myo-Inositol 3-phosphate => myo-Inositol. 1D-myo-Inositol 3-phosphate + H2O <=> myo-Inositol + Orthophosphate (R01187, EC 3.1.3.25). Catalysed by myo-inositol-1(or 4)-monophosphatase: AOT96_24410, AOT96_27145.
myo-Inositol => 2,4,6/3,5-Pentahydroxycyclohexanone. myo-Inositol + NAD+ <=> 2,4,6/3,5-Pentahydroxycyclohexanone + NADH + H+ (R01183, EC 1.1.1.18). Catalysed by myo-inositol 2-dehydrogenase / D-chiro-inositol 1-dehydrogenase: AOT96_15105, AOT96_20540, AOT96_20610, AOT96_20645.
D-Glucose => D-Glucose 6-phosphate. ATP + D-Glucose <=> ADP + D-Glucose 6-phosphate (R00299, EC 2.7.1.2). Catalysed by glucokinase: AOT96_15115, AOT96_15860, AOT96_27890.

Compounds on the reference map, across all species:
D-Glucose; D-Glucose 6-phosphate; D-Glucose 1-phosphate; myo-Inositol; Streptomycin; dTDP-4-dehydro-beta-L-rhamnose; 2,4,6/3,5-Pentahydroxycyclohexanone; dTDP-glucose; Streptidine 6-phosphate; Streptomycin 6-phosphate; 1-Amino-1-deoxy-scyllo-inositol; Dihydrostreptomycin 6-phosphate; 1-Amino-1-deoxy-scyllo-inositol 4-phosphate; 1-Guanidino-1-deoxy-scyllo-inositol 4-phosphate; 1D-1-Guanidino-3-amino-1,3-dideoxy-scyllo-inositol; dTDP-L-rhamnose; dTDP-L-dihydrostreptose; 1D-myo-Inositol 3-phosphate; 1-Guanidino-1-deoxy-scyllo-inositol; 1D-1-Guanidino-1-deoxy-3-dehydro-scyllo-inositol; O-(1->4)-alpha-L-Dihydrostreptosyl-streptidine 6-phosphate; NDP-N-methyl-L-glucosamine; N1-Amidinostreptamine 6-phosphate; dTDP-4-oxo-6-deoxy-D-glucose

Modules complete in this genome:
dTDP-L-Rha biosynthesis, Glc-1P => dTDP-L-Rha (M00793)

Related pathways:
Polyketide sugar unit biosynthesis
